Organism: Ancylobacter aquaticus. Proteins placed by automatic annotation (unreviewed entries).

Other members. Genes: EV667_1093 (A0A4R1I7K6)

Pathway: osmoregulated periplasmic glucan (OPG) biosynthesis (glycan metabolism) in Ancylobacter aquaticus.
